LOC134480843
Organism: Rattus norvegicus (translated from human by orthology)
Identifier: D3ZZH9

Regulation collected from pathway and interaction resources:
1. Pim2 acts on LOC134480843 [HPRD, PhosphoPoint, SPIKE; PMID 16169070, 16713569]
2. Signalling regulators without a cited paper, each acts on LOC134480843: Aurkb [PhosphoSite, iPTMnet]
3. Signalling regulators without a cited paper, each activates LOC134480843: Eif5b, Eif6 [Wang]
4. Myc (Myc proto-oncogene protein) induces transcription of LOC134480843 [ENCODE-proximal, GEREDB, TFactS; PMID 11085504, 16770008]
5. Binding partners, no direction known: A0A8I6AM85 [HINT, Wang; PMID 23636399, 25901680, 25957688, 27665925, 29143818, 31080011, 31160784, 32268098, 32601485, 32669547, 32680882, 32687489, 33009412, 33479117, 35674491, 36259929, 36302773, 36909531, 37020024, 37410842, 37491604, 37992713, 38227611, 38383785, 38383789]; A0A8I6G4V0 [HINT, Wang; PMID 25957688, 31160784, 35674491, 36259929, 36909531, 37020024, 37410842, 38383789]; Hnrnpa1 [HPRD, SPIKE; PMID 16169070]; LOC103694242 [HINT, Wang; PMID 23636399, 25901680, 25957688, 27665925, 29143818, 31080011, 31160784, 32268098, 32601485, 32669547, 32680882, 32687489, 33009412, 33479117, 35674491, 36259929, 36302773, 36909531, 37020024, 37410842, 37491604, 37992713, 38227611, 38383785, 38383789]; LOC120093247 [HINT, Wang; PMID 23636399, 25901680, 25957688, 29143818, 31080011, 31160784, 32268098, 32601485, 32669547, 32680882, 32687489, 33009412, 33479117, 35674491, 36259929, 36302773, 36909531, 37020024, 37410842, 37491604, 37992713, 38227611, 38383785, 38383789]; LOC120094652 [HINT, Wang; PMID 23636399, 25901680, 25957688, 29143818, 31080011, 31160784, 32268098, 32601485, 32669547, 32680882, 32687489, 33009412, 33479117, 35674491, 36259929, 36302773, 36909531, 37020024, 37410842, 37491604, 37992713, 38227611, 38383785, 38383789]; LOC120098629 [HINT, Wang; PMID 23636399, 25901680, 25957688, 29143818, 31080011, 31160784, 32268098, 32601485, 32669547, 32680882, 32687489, 33009412, 33479117, 35674491, 36259929, 36302773, 36909531, 37020024, 37410842, 37491604, 37992713, 38227611, 38383785, 38383789]; LOC134484088 [HINT, Wang; PMID 23636399, 25901680, 25957688, 29143818, 31080011, 31160784, 32268098, 32601485, 32669547, 32680882, 32687489, 33009412, 33479117, 35674491, 36259929, 36302773, 36909531, 37020024, 37410842, 37491604, 37992713, 38227611, 38383785, 38383789]; Rpl10 [HINT, Wang; PMID 25957688, 31160784, 35674491, 36259929, 36909531, 37020024, 37410842, 38383789]; Rpl29 [HINT, Wang; PMID 23636399, 25901680, 25957688, 29143818, 31080011, 31160784, 32268098, 32601485, 32669547, 32680882, 32687489, 33009412, 33479117, 35674491, 36259929, 36302773, 36909531, 37020024, 37410842, 37491604, 37992713, 38227611, 38383785, 38383789]; Rpl5 [HINT, Wang; PMID 23636399, 25901680, 25957688, 27665925, 29143818, 31080011, 31160784, 32268098, 32601485, 32669547, 32680882, 32687489, 33009412, 33479117, 35271311, 35674491, 36259929, 36302773, 36909531, 37020024, 37410842, 37491604, 37992713, 38227611, 38383785, 38383789]; Rps29-ps20 [HINT, Wang; PMID 23636399, 25901680, 25957688, 29143818, 31080011, 31160784, 32268098, 32601485, 32669547, 32680882, 32687489, 33009412, 33479117, 35674491, 36259929, 36302773, 36909531, 37020024, 37410842, 37491604, 37992713, 38227611, 38383785, 38383789]